MapMan bin: Cytoskeleton organisation > microtubular network > Kinesin microtubule-based motor protein activities > motor protein (Kinesin-U)
Species: Erigeron canadensis
Database: MapMan bin assignment (PLAZA 5.0)
Identifier: 20.1.3.13
Parent bin: Cytoskeleton organisation > microtubular network > Kinesin microtubule-based motor protein activities

Genes assigned to this bin (4):
- ECA233G5278
- ECA234G0288
- ECA240G3057
- ECA246G3154
